Nucleotide Metabolism in Bacillus azotoformans LMG 9581
Subsystem of EMBL GEMs Bacillus azotoformans LMG 9581, a genome-scale metabolic model of Bacillus azotoformans LMG 9581. It holds 4 reactions and 4 genes.
The model file names no subsystems; reactions are grouped by the subsystem or pathway that their identifiers have in BiGG, VMH, KEGG or MetaCyc, so a group may be only a fragment of its pathway.

reaction | equation | compartment | EC | gene rule | PMID
ADK2: Adenylate kinase (Inorganic triphosphate) | AMP + Inorganic triphosphate <=> ADP + Diphosphate | cytosol | 2.7.4.3 | P9E47_RS12735 [WP_003331707_1] | -
CMPDAi: CMP deaminase | CMP + H+ + H2O => Ammonium + UMP | cytosol | 3.5.4.12 | P9E47_RS07675 [WP_003332294_1] | -
CTPS1: CTP synthase  NH3 | ATP + Ammonium + UTP => ADP + CTP + 2 H+ + Phosphate | cytosol | 6.3.4.2 | P9E47_RS04225 [WP_003333106_1] | -
MCSNAH: 5-Methylcytosine aminohydrolase | H+ + H2O + 5-Methylcytosine <=> Ammonium + Thymine | cytosol | 3.5.4.1 | WP_003329797.1 | -